Virion - Herpesvirus - Chamaea fasciata (wrentit)
KEGG pathway cfai03266
Organism: Chamaea fasciata (wrentit) (Eukaryotes > Animals > Birds > Passeriformes)
The steps and any description are KEGG's general ones. This genome's genes are matched to them by orthology.
Only part of this genome's gene assignments is listed here.
Class: Genetic Information Processing > Information processing in viruses

## Genes
IDE (136293960): insulysin [K01408; EC 3.4.24.56]
ITGB3 (136301813): integrin beta 3 [K06493]
IGF2R (136286953): insulin-like growth factor 2 receptor [K06564]
